Pathway: Chloroalkane and chloroalkene degradation - Pyrobaculum islandicum
KEGG pathway pis00625
Organism: Pyrobaculum islandicum (Prokaryotes > Archaea > Thermoproteota > Pyrobaculum)
Projected from a reference pathway through KEGG orthologs, so not all of it need apply to this organism.
Class: Metabolism > Xenobiotics biodegradation and metabolism

Reactions
trans-3-Chloro-2-propene-1-ol => trans-3-Chloroallyl aldehyde. trans-3-Chloro-2-propene-1-ol + NAD+ <=> trans-3-Chloroallyl aldehyde + NADH + H+ (R05233, EC 1.1.1.1). Catalysed by alcohol dehydrogenase, propanol-preferring: Pisl_0338.
cis-3-Chloro-2-propene-1-ol => cis-3-Chloroallyl aldehyde. cis-3-Chloro-2-propene-1-ol + NAD+ <=> cis-3-Chloroallyl aldehyde + NADH + H+ (R05234, EC 1.1.1.1). Catalysed by alcohol dehydrogenase, propanol-preferring: Pisl_0338.

Compounds on the reference map, across all species
CO2; Acetyl-CoA; Glyoxylate; Formate; Formaldehyde; Acetaldehyde; Glycolate; Oxalate; 3-Oxopropanoate; CO; Ethylene glycol; Acetylene; Dichloromethane; Ethylene; Ethylene oxide; trans-1,3-Dichloropropene; cis-1,3-Dichloropropene; trans-3-Chloro-2-propene-1-ol; cis-3-Chloro-2-propene-1-ol; trans-3-Chloroallyl aldehyde; trans-3-Chloroacrylic acid; cis-3-Chloroacrylic acid; 1,2-Dichloroethane; 2-Chloroethanol; Chloroacetaldehyde; Chloroacetic acid; Tetrachloroethene; Trichloroethene; trans-1,2-Dichloroethene; cis-1,2-Dichloroethene; Vinyl chloride; Trichloroethanol; TCE epoxide; Dichloroacetate; Trichloroacetate; Chloral; cis-3-Chloroallyl aldehyde; 1,1,1-Trichloroethane; 1,1-Dichloroethane; Chloroethane; Chloroethylene oxide; 2-Hydroxyethyl-CoM; 2-Chloro-2-hydroxyethyl-CoM

Related pathways
Pyruvate metabolism; Glyoxylate and dicarboxylate metabolism; Methane metabolism
